Organism: Rattus norvegicus (translated from human by orthology)
Evidence: text mining, prediction, high-throughput screens or automatic expansion of pathway diagrams; not curated as such by hand

Text-mined or predicted regulation:
A6HC66 regulates transcription of [this gene product] [HTRIdb, PAZAR, DoRothEA confidence D; PMID 19828020]
Transcription factors without a cited paper, each regulates transcription of [this gene product]: A0A8I5ZMQ8, Egr1, Fos, Foxa1, Gata2, Gata3, Hnf4a, Mitf, Tal1, Tfap2c [PAZAR, DoRothEA confidence D]; A6JDG0, Fosl1, Onecut1, Znf24 [ReMap, DoRothEA confidence D]

Target: Prelid2
Identifier: A0A8I6A2K3